A KEGG organism pathway
Organism: Agrobacterium arsenijevicii (Prokaryotes > Bacteria > Alphaproteobacteria > Agrobacterium)
The steps and any description are KEGG's general ones. This genome's genes are matched to them by orthology.
Only part of this genome's gene assignments is listed here.

[Reactions]
UDP-N-acetyl-alpha-D-glucosamine => UDP-N-acetyl-3-(1-carboxyvinyl)-D-glucosamine. Phosphoenolpyruvate + UDP-N-acetyl-alpha-D-glucosamine <=> UDP-N-acetyl-3-(1-carboxyvinyl)-D-glucosamine + Orthophosphate (R00660, EC 2.5.1.7). Catalysed by UDP-N-acetylglucosamine 1-carboxyvinyltransferase: murA (AB1J11_000890).
UDPMurNAc(oyl-L-Ala-D-gamma-Glu-L-Lys-D-Ala-D-Ala) + di-trans,poly-cis-Undecaprenyl phosphate => MurAc(oyl-L-Ala-D-gamma-Glu-L-Lys-D-Ala-D-Ala)-diphospho-undecaprenol. UDPMurNAc(oyl-L-Ala-D-gamma-Glu-L-Lys-D-Ala-D-Ala) + di-trans,poly-cis-Undecaprenyl phosphate <=> UMP + MurAc(oyl-L-Ala-D-gamma-Glu-L-Lys-D-Ala-D-Ala)-diphospho-undecaprenol (R05629, EC 2.7.8.13). Catalysed by phospho-N-acetylmuramoyl-pentapeptide-transferase: mraY (AB1J11_008805).
UDP-N-acetylmuramoyl-L-alanyl-D-glutamate => UDP-N-acetylmuramoyl-L-alanyl-gamma-D-glutamyl-meso-2,6-diaminopimelate. ATP + UDP-N-acetylmuramoyl-L-alanyl-D-glutamate + meso-2,6-Diaminoheptanedioate <=> ADP + Orthophosphate + UDP-N-acetylmuramoyl-L-alanyl-gamma-D-glutamyl-meso-2,6-diaminopimelate (R02788, EC 6.3.2.13). Catalysed by UDP-N-acetylmuramoyl-L-alanyl-D-glutamate--2,6-diaminopimelate ligase: AB1J11_008815.
UDP-N-acetylmuramoyl-L-alanyl-D-glutamyl-6-carboxy-L-lysyl-D-alanyl-D-alanine + di-trans,poly-cis-Undecaprenyl phosphate => Undecaprenyl-diphospho-N-acetylmuramoyl-L-alanyl-D-glutamyl-meso-2,6-diaminopimeloyl-D-alanyl-D-alanine. UDP-N-acetylmuramoyl-L-alanyl-D-glutamyl-6-carboxy-L-lysyl-D-alanyl-D-alanine + di-trans,poly-cis-Undecaprenyl phosphate <=> UMP + Undecaprenyl-diphospho-N-acetylmuramoyl-L-alanyl-D-glutamyl-meso-2,6-diaminopimeloyl-D-alanyl-D-alanine (R05630, EC 2.7.8.13). Catalysed by phospho-N-acetylmuramoyl-pentapeptide-transferase: mraY.

[Other genes on the map]
pbpC (AB1J11_015090): penicillin-binding protein 1C [K05367; EC 2.4.99.28]

Name of this pathway: Peptidoglycan biosynthesis - Agrobacterium arsenijevicii
KEGG pathway aars00550
Class: Metabolism > Glycan biosynthesis and metabolism
